# Selenocompound metabolism - Salvia splendens (scarlet sage)
KEGG pathway sspl00450
Organism: Salvia splendens (scarlet sage) (Eukaryotes > Plants > Eudicots > Mint family)
Derived from the reference map by orthology, which does not show that the pathway is active here.
Class: Metabolism > Metabolism of other amino acids

Reactions:
L-Selenocysteine => L-Alanine + Hydrogen selenide. L-Selenocysteine + Reduced acceptor <=> Hydrogen selenide + L-Alanine + Acceptor (R03599, EC 4.4.1.16). Catalysed by cysteine desulfurase / selenocysteine lyase: 121748753, 121762804, 121765924.
Selenate => Adenylyl selenate. ATP + Selenate <=> Diphosphate + Adenylyl selenate (R04929, EC 2.7.7.4). Catalysed by 3'-phosphoadenosine 5'-phosphosulfate synthase: 121773531, 121776097, 121788414, 121794524, 121804356, 121806540.
L-Selenocysteine => L-Selenocystathionine. O-Phosphorylhomoserine + L-Selenocysteine <=> L-Selenocystathionine + Orthophosphate (R04944, EC 2.5.1.48). Catalysed by cystathionine gamma-synthase: 121769486, 121769894.
L-Selenocystathionine => Selenohomocysteine. L-Selenocystathionine + H2O <=> Selenohomocysteine + Ammonia + Pyruvate (R04941, EC 4.4.1.13). Catalysed by cysteine-S-conjugate beta-lyase: 121749250, 121768521, 121771846.
Selenohomocysteine => L-Selenomethionine. Selenohomocysteine + 5-Methyltetrahydropteroyltri-L-glutamate <=> L-Selenomethionine + Tetrahydropteroyltri-L-glutamate (R09365, EC 2.1.1.14). Catalysed by 5-methyltetrahydropteroyltriglutamate--homocysteine methyltransferase: 121741102, 121748316, 121748975, 121761268, 121765382, 121765396, 121785906, 121786987, 121787142.
L-Selenomethionine => Methaneselenol. L-Selenomethionine + H2O <=> Methaneselenol + Ammonia + 2-Oxobutanoate (R04770, EC 4.4.1.11). Catalysed by methionine-gamma-lyase: 121753528, 121756487, 121759451, 121769209, 121770755.
L-Selenomethionine <=> Se-Methylselenomethionine. S-Adenosyl-L-methionine + L-Selenomethionine <=> S-Adenosyl-L-homocysteine + Se-Methylselenomethionine (R04772, EC 2.1.1.12). Catalysed by methionine S-methyltransferase: 121741889, 121754196, 121805839, 121807050.
L-Selenomethionine => Selenomethionyl-tRNA(Met). ATP + L-Selenomethionine + tRNA(Met) <=> AMP + Diphosphate + Selenomethionyl-tRNA(Met) (R04773, EC 6.1.1.10). Catalysed by methionyl-tRNA synthetase: 121744816, 121759280, 121803664, 121807642, 121811183.
L-Selenocysteine => L-Selenocystathionine. O-Succinyl-L-homoserine + L-Selenocysteine <=> L-Selenocystathionine + Succinate (R04946, EC 2.5.1.48). Catalysed by cystathionine gamma-synthase: 121769486, 121769894.
Selenite => Hydrogen selenide. Hydrogen selenide + 3 NADP+ + 3 H2O <=> Selenite + 3 NADPH + 5 H+ (R03596, EC 1.8.1.9). Catalysed by thioredoxin reductase (NADPH): NTRC (121751181), 121783615, 121786199, 121795167, 121801273.
Methylselenic acid => Methaneselenol. 2 NADPH + 2 H+ + Methylselenic acid <=> 2 NADP+ + 2 H2O + Methaneselenol (R09372, EC 1.8.1.9). Catalysed by thioredoxin reductase (NADPH): NTRC, 121783615, 121786199, 121795167, 121801273.
